Organism: Pseudomonas thivervalensis. Proteins placed by automatic annotation (unreviewed entries).

Member: ethanolamine ammonia-lyase (EC 4.3.1.7). Genes: eutB (CEQ51_24570, A0A2Z4ZH72), eutC (CEQ51_24575, A0A2Z4ZIA6)
  ethanolamine = acetaldehyde + NH4(+) [RHEA:15313]

Pathway: ethanolamine degradation (amine and polyamine degradation) in Pseudomonas thivervalensis.
